# RNA processing > RNA modification > tRNA methylation > TRM9-TRM112 tRNA uridine-methyltransferase complex

Organism: Petunia axillaris
Source: MapMan bin assignment (PLAZA 5.0)

RNA processing > RNA modification > tRNA methylation > TRM9-TRM112 tRNA uridine-methyltransferase complex > component TRM9 (1):
Peaxi162Scf00756g00436

RNA processing > RNA modification > tRNA methylation > TRM9-TRM112 tRNA uridine-methyltransferase complex > component TRM112 (1):
Peaxi162Scf00041g00179

Identifier: 16.5.7.4
Parent bin: RNA processing > RNA modification > tRNA methylation
Child terms with annotated genes: RNA processing > RNA modification > tRNA methylation > TRM9-TRM112 tRNA uridine-methyltransferase complex > component TRM9 (1); RNA processing > RNA modification > tRNA methylation > TRM9-TRM112 tRNA uridine-methyltransferase complex > component TRM112 (1)
